MapMan bin: Nucleotide metabolism > purines > ribonucleotide (RN) anabolism > formylglycinamidine RN synthase
Species: Ceratophyllum demersum
Database: MapMan bin assignment (PLAZA 5.0)
Identifier: 6.1.1.4
Parent bin: Nucleotide metabolism > purines > ribonucleotide (RN) anabolism

Genes assigned to this bin (3):
- CDE05G0219
- CDE05G1365
- CDE05G1678
